Pathway: Glycerolipid metabolism - Sideroxydans lithotrophicus
KEGG pathway slt00561
Organism: Sideroxydans lithotrophicus (Prokaryotes > Bacteria > Betaproteobacteria > Sideroxydans)
Projected from a reference pathway through KEGG orthologs, so not all of it need apply to this organism.
Class: Metabolism > Lipid metabolism

[Reactions]
  1-Acyl-sn-glycerol 3-phosphate => Phosphatidate. Phosphatidate + CoA <=> 1-Acyl-sn-glycerol 3-phosphate + Acyl-CoA (R02241, EC 2.3.1.51). Catalysed by 1-acyl-sn-glycerol-3-phosphate acyltransferase: Slit_0471, Slit_2464.
  Glycerol => sn-Glycerol 3-phosphate. ATP + Glycerol <=> ADP + sn-Glycerol 3-phosphate (R00847, EC 2.7.1.30). Catalysed by glycerol kinase: Slit_2458.
  Acyl phosphate + sn-Glycerol 3-phosphate => 1-Acyl-sn-glycerol 3-phosphate. Acyl phosphate + sn-Glycerol 3-phosphate <=> 1-Acyl-sn-glycerol 3-phosphate + Orthophosphate (R12241, EC 2.3.1.275). Catalysed by acyl phosphate:glycerol-3-phosphate acyltransferase: Slit_0347.
  1,2-Diacyl-sn-glycerol => Phosphatidate. ATP + 1,2-Diacyl-sn-glycerol <=> ADP + Phosphatidate (R02240, EC 2.7.1.107). Catalysed by diacylglycerol kinase (ATP): Slit_2466.
  D-Glycerate => 2-Phospho-D-glycerate. D-Glycerate + ATP <=> 2-Phospho-D-glycerate + ADP (R08572, EC 2.7.1.165). Catalysed by glycerate 2-kinase: Slit_1785.
  Acyl-[acyl-carrier protein] => Acyl phosphate. Acyl-[acyl-carrier protein] + Orthophosphate <=> Acyl phosphate + Acyl-carrier protein (R12240, EC 2.3.1.274). Catalysed by phosphate acyltransferase: Slit_1527.
